Organism: [Enterobacter] lignolyticus SCF1. Proteins placed by automatic annotation (unreviewed entries).

Sub-pathway: 1-deoxy-D-xylulose 5-phosphate from D-glyceraldehyde 3-phosphate and pyruvate
Step 1 of 1: 1-deoxy-D-xylulose-5-phosphate synthase (EC 2.2.1.7). Genes: dxs (Entcl_3393, E3G6Z3)
  D-glyceraldehyde 3-phosphate + pyruvate + H(+) = 1-deoxy-D-xylulose 5-phosphate + CO2 [RHEA:12605]

Pathway: 1-deoxy-D-xylulose 5-phosphate biosynthesis (metabolic intermediate biosynthesis) in [Enterobacter] lignolyticus SCF1.
